Pathway: Thiamine metabolism - Kibdelosporangium phytohabitans
KEGG pathway kphy00730
Organism: Kibdelosporangium phytohabitans (Prokaryotes > Bacteria > Actinomycetota > Kibdelosporangium)
Derived from the reference map by orthology, which does not show that the pathway is active here.
Class: Metabolism > Metabolism of cofactors and vitamins

Thiamine biosynthesis, prokaryotes, AIR (+ DXP/glycine) => TMP/TPP (module M00895, partly present)
Step 1: Sulfur-carrier protein => Adenylyl-[sulfur-carrier protein]. Reaction R07459. No gene is listed for this step.
Step 2: Adenylyl-[sulfur-carrier protein] => Thiocarboxy-[sulfur-carrier protein]. Reaction R07461. No gene is listed for this step.
Step 3: New starting compound: Glycine => Iminoglycine. Glycine + Oxygen <=> Iminoglycine + Hydrogen peroxide (R07463, EC 1.4.3.19). Catalysed by glycine oxidase: AOZ06_02605.
Step 4: 1-Deoxy-D-xylulose 5-phosphate + Iminoglycine + Thiocarboxy-[sulfur-carrier protein] => 2-[(2R,5Z)-2-Carboxy-4-methylthiazol-5(2H)-ylidene]ethyl phosphate. 1-Deoxy-D-xylulose 5-phosphate + Iminoglycine + Thiocarboxy-[sulfur-carrier protein] <=> 2-[(2R,5Z)-2-Carboxy-4-methylthiazol-5(2H)-ylidene]ethyl phosphate + Sulfur-carrier protein + 2 H2O (R10247, EC 2.8.1.10). Catalysed by thiazole synthase: thiG (AOZ06_02615).
Step 5: 2-[(2R,5Z)-2-Carboxy-4-methylthiazol-5(2H)-ylidene]ethyl phosphate => 2-(2-Carboxy-4-methylthiazol-5-yl)ethyl phosphate. Reaction R09977. No gene is listed for this step.
Step 6: New starting compound: Aminoimidazole ribotide => 4-Amino-2-methyl-5-(phosphooxymethyl)pyrimidine. Aminoimidazole ribotide + S-Adenosyl-L-methionine <=> 4-Amino-2-methyl-5-(phosphooxymethyl)pyrimidine + 5'-Deoxyadenosine + L-Methionine + Formate + CO (R03472, EC 4.1.99.17). Catalysed by phosphomethylpyrimidine synthase: AOZ06_02645.
Step 7: 4-Amino-2-methyl-5-(phosphooxymethyl)pyrimidine => 4-Amino-5-hydroxymethyl-2-methylpyrimidine diphosphate. ATP + 4-Amino-2-methyl-5-(phosphooxymethyl)pyrimidine <=> ADP + 4-Amino-5-hydroxymethyl-2-methylpyrimidine diphosphate (R04509, EC 2.7.4.7). Catalysed by hydroxymethylpyrimidine/phosphomethylpyrimidine kinase: AOZ06_02640.
Step 8: 4-Amino-5-hydroxymethyl-2-methylpyrimidine diphosphate + 2-(2-Carboxy-4-methylthiazol-5-yl)ethyl phosphate => Thiamin monophosphate. 4-Amino-5-hydroxymethyl-2-methylpyrimidine diphosphate + 2-(2-Carboxy-4-methylthiazol-5-yl)ethyl phosphate <=> Thiamin monophosphate + Diphosphate + CO2 (R10712, EC 2.5.1.3). Catalysed by thiamine-phosphate pyrophosphorylase: AOZ06_02600.
Step 9: Thiamin monophosphate => Thiamin diphosphate. ATP + Thiamin monophosphate <=> ADP + Thiamin diphosphate (R00617, EC 2.7.4.16). Catalysed by thiamine-monophosphate kinase: AOZ06_45175.

Thiamine salvage pathway, HMP/HET => TMP (module M00899, partly present)
Step 1: 5-(2-Hydroxyethyl)-4-methylthiazole => 4-Methyl-5-(2-phosphooxyethyl)thiazole. Reaction R04448. No gene is listed for this step.
Step 2: New starting compound: 4-Amino-5-hydroxymethyl-2-methylpyrimidine => 4-Amino-2-methyl-5-(phosphooxymethyl)pyrimidine. ATP + 4-Amino-5-hydroxymethyl-2-methylpyrimidine <=> ADP + 4-Amino-2-methyl-5-(phosphooxymethyl)pyrimidine (R03471, EC 2.7.1.49). Catalysed by hydroxymethylpyrimidine/phosphomethylpyrimidine kinase: AOZ06_02640.
Step 3: 4-Amino-2-methyl-5-(phosphooxymethyl)pyrimidine => 4-Amino-5-hydroxymethyl-2-methylpyrimidine diphosphate. Reaction R04509 (AOZ06_02640), as in step 7 of module M00895.
Step 4: 4-Amino-5-hydroxymethyl-2-methylpyrimidine diphosphate + 4-Methyl-5-(2-phosphooxyethyl)thiazole => Thiamin monophosphate. 4-Amino-5-hydroxymethyl-2-methylpyrimidine diphosphate + 4-Methyl-5-(2-phosphooxyethyl)thiazole <=> Diphosphate + Thiamin monophosphate (R03223, EC 2.5.1.3). Catalysed by thiamine-phosphate pyrophosphorylase: AOZ06_02600.

Further reactions
Thiamin monophosphate => Thiamine. Thiamin monophosphate + H2O <=> Thiamine + Orthophosphate (R02135, EC 3.1.3.100). Catalysed by ribosome biogenesis GTPase / thiamine phosphate phosphatase: AOZ06_05730, AOZ06_47975.
Thiamin diphosphate => Thiamin monophosphate. Thiamin diphosphate + H2O <=> Thiamin monophosphate + Orthophosphate (R00615, EC 3.6.1.-). Catalysed by ribosome biogenesis GTPase / thiamine phosphate phosphatase: AOZ06_05730, AOZ06_47975.
Thiamin diphosphate => Thiamin triphosphate. Thiamin diphosphate + ADP <=> Thiamin triphosphate + AMP (R11319, EC 2.7.4.3). Catalysed by adenylate kinase: AOZ06_49650.
D-Glyceraldehyde 3-phosphate + Pyruvate => 1-Deoxy-D-xylulose 5-phosphate. Pyruvate + D-Glyceraldehyde 3-phosphate <=> 1-Deoxy-D-xylulose 5-phosphate + CO2 (R05636, EC 2.2.1.7). Catalysed by 1-deoxy-D-xylulose-5-phosphate synthase: AOZ06_14730, AOZ06_22625, AOZ06_40355.
[Enzyme]-cysteine + L-Cysteine => [Enzyme]-S-sulfanylcysteine. [Enzyme]-cysteine + L-Cysteine <=> [Enzyme]-S-sulfanylcysteine + L-Alanine (R07460, EC 2.8.1.7). Catalysed by cysteine desulfurase: AOZ06_22850, AOZ06_45740.
